IGHV4-4: predicted functional interactions
Reactome functional interaction network. Organism: Homo sapiens.

- IGHV4-4 has a predicted functional interaction (classifier score) with CD79A (0.91), IGHA1 (0.94), IGHA2 (0.96), IGHG1 (0.95), IGHG2 (0.98), IGHG3 (0.93), IGHG4 (0.92), IGHM (0.92), IGHV1-18 (0.99), IGHV1-2 (0.93), IGHV1-24 (0.98), IGHV1-3 (1.00), IGHV1-45 (0.92), IGHV1-46 (0.99), IGHV1-58 (0.93), IGHV1-69 (0.96), IGHV1-69D (0.95), IGHV2-26 (0.97), IGHV2-5 (0.98), IGHV2-70 (0.96), IGHV3-11 (0.99), IGHV3-13 (0.92), IGHV3-15 (0.99), IGHV3-20 (0.95), IGHV3-21 (1.00), IGHV3-23 (1.00), IGHV3-30 (0.99), IGHV3-33 (0.99), IGHV3-43 (0.96), IGHV3-48 (0.99), IGHV3-49 (0.99), IGHV3-53 (0.99), IGHV3-64 (0.93), IGHV3-66 (0.97), IGHV3-7 (0.99), IGHV3-72 (0.95), IGHV3-73 (0.96), IGHV3-74 (0.99), IGHV4-28 (0.99), IGHV4-31 (0.98), IGHV4-34 (0.99), IGHV4-39 (0.99), IGHV4-59 (0.99), IGHV4-61 (0.98), IGHV5-51 (1.00), IGHV6-1 (0.99), IGKC (0.97), IGKV1-12 (0.99), IGKV1-16 (0.99), IGKV1-17 (0.97), IGKV1-27 (0.98), IGKV1-33 (0.96), IGKV1-39 (0.99), IGKV1-5 (1.00), IGKV1-6 (0.99), IGKV1-8 (0.99), IGKV1-9 (0.99), IGKV1D-12 (0.96), IGKV1D-16 (0.96), IGKV1D-33 (0.91), IGKV1D-39 (0.97), IGKV1D-8 (0.98), IGKV2-24 (0.97), IGKV2-28 (0.96), IGKV2-30 (0.97), IGKV2D-29 (0.90), IGKV2D-40 (0.89), IGKV3-11 (1.00), IGKV3-15 (0.99), IGKV3-20 (0.97), IGKV3D-11 (0.99), IGKV3D-15 (0.99), IGKV3D-20 (0.99), IGKV4-1 (0.99), IGKV5-2 (0.91), IGKV6-21 (0.94), IGLC2 (0.96), IGLC3 (0.98), IGLC6 (0.93), IGLC7 (0.91), IGLL5 (0.92), IGLV1-36 (0.95), IGLV1-40 (0.99), IGLV1-44 (0.99), IGLV1-47 (0.99), IGLV1-51 (0.99), IGLV2-11 (0.99), IGLV2-14 (0.99), IGLV2-18 (0.94), IGLV2-23 (0.99), IGLV2-8 (0.98), IGLV3-1 (0.99), IGLV3-10 (0.96), IGLV3-12 (0.90), IGLV3-16 (0.90), IGLV3-19 (0.99), IGLV3-21 (0.98), IGLV3-25 (0.97), IGLV3-27 (0.92), IGLV3-9 (0.96), IGLV4-69 (0.98), IGLV5-45 (0.91), IGLV6-57 (0.98), IGLV7-43 (0.97), IGLV7-46 (0.95), IGLV8-61 (0.92), IGLV9-49 (0.90), JCHAIN (0.91), LAX1 (0.90).